Translation factors in Candidatus Sungbacteria bacterium

Genome GCA_016432465.1 (Other_Bacteria); 10 of 21 orthologous groups present.

- TufA, Translation elongation factor EF-Tu, a GTPase (COG0050): HYW89_03385 (QQG45020.1, 397 aa)
- Pth, Peptidyl-tRNA hydrolase (COG0193; EC 3.1.1.29): HYW89_03225 (QQG44991.1, 183 aa)
  an N-acyl-L-alpha-aminoacyl-tRNA + H2O = an N-acyl-L-amino acid + a tRNA + H(+)
- PrfA, Protein chain release factor RF1 (COG0216): HYW89_00330 (QQG45373.1, 303 aa)
- Efp, Translation elongation factor P (EF-P)/translation initiation factor 5A (eIF-5A) (COG0231): HYW89_00440 (QQG45393.1, 191 aa)
- Tsf, Translation elongation factor EF-Ts (COG0264): HYW89_00300 (QQG45367.1, 150 aa)
- InfC, Translation initiation factor IF-3 (COG0290): HYW89_02950 (QQG45762.1, 168 aa)
- InfA, Translation initiation factor IF-1 (COG0361): HYW89_03845 (QQG45102.1, 71 aa)
- FusA, Translation elongation factor EF-G, a GTPase (COG0480): HYW89_03370 (QQG45017.1, 709 aa)
- InfB, Translation initiation factor IF-2, a GTPase (COG0532): HYW89_01280 (QQG45549.1, 502 aa)
- PrfB, Protein chain release factor PrfB (COG1186): HYW89_01080 (QQG45515.1, 363 aa)
Not found in this genome: SUI1 (COG0023), SUI2 (COG1093), GCD2 (COG1184), eRF1 (COG1503), GCD7 (COG1601), TIF6 (COG1976), EFB1 (COG2092), SelB (COG3276), PrfC (COG4108), TEF1 (COG5256), GCD11 (COG5257)
